beta-Lactam resistance - Pseudomonadaceae bacterium T75
KEGG pathway pbau01501
Organism: Pseudomonadaceae bacterium T75 (Prokaryotes > Bacteria > other Gammaproteobacteria > unclassified Pseudomonadaceae)
Derived from the reference map by orthology, which does not show that the pathway is active here.
Class: Human Diseases > Drug resistance: antimicrobial

[Interactions and regulation (reference wiring, genes placed by orthology)]
* OS670_09050 [nalD] represses expression of OS670_10890 [acrA], OS670_10885 [acrB] and adeC group (adeC, OS670_02070 [oprM], OS670_03860 [oprM], OS670_14555 [oprM]).
* OS670_15755 [penP]/OS670_15760 [penP] inhibits beta-Lactam antibiotics.
* beta-Lactam antibiotics inhibits OS670_09945 [mrcA], mrdA, OS670_08470 [ftsI] and the complex of OS670_10885 [acrB] + OS670_10890 [acrA] + OS670_10380 [tolC] group (adeC, OS670_10380 [tolC], OS670_02070 [oprM], OS670_03860 [oprM], OS670_14555 [oprM]).
* beta-Lactam antibiotics indirectly activates OS670_17985 [ampG].
* OS670_17985 [ampG] indirectly activates nagZ.
* blaPST inhibits beta-Lactam antibiotics.

[Genes]
* OS670_17985: AmpG family muropeptide MFS transporter [K08218]
* nagZ (OS670_05570): beta-N-acetylhexosaminidase [K01207; EC 3.2.1.52]
* OS670_15755: class A beta-lactamase-related serine hydrolase [K17836; EC 3.5.2.6]
* OS670_15760: class A beta-lactamase-related serine hydrolase [K17836; EC 3.5.2.6]
* OS670_09050: TetR family transcriptional regulator [K18135]
* OS670_10890: efflux RND transporter periplasmic adaptor subunit [K03585]
* OS670_10885: efflux RND transporter permease subunit [K18138]
* OS670_02070: efflux transporter outer membrane subunit [K18139]
* OS670_03860: efflux transporter outer membrane subunit [K18139]
* adeC (OS670_10880): AdeC/AdeK/OprM family multidrug efflux complex outer membrane factor [K18139]
* OS670_14555: efflux transporter outer membrane subunit [K18139]
* OS670_10380: TolC family outer membrane protein [K12340]
* OS670_09945: penicillin-binding protein 1A [K05366; EC 2.4.99.28, 3.4.16.4]
* mrdA (OS670_15000): penicillin-binding protein 2 [K05515; EC 3.4.16.4]
* OS670_08470: penicillin-binding transpeptidase domain-containing protein [K03587; EC 3.4.16.4]
* blaPST (OS670_09725): PST family subclass B1 metallo-beta-lactamase [K17837; EC 3.5.2.6]
